DNA replication in Niveispirillum lacus

Class: Genetic information processing. Proteins placed by automatic annotation (unreviewed entries).

Member: ribonucleoside-diphosphate reductase (EC 1.17.4.1). Genes: CHU95_16345 (A0A255YT22), CHU95_17725 (A0A255YTQ1)
  a 2'-deoxyribonucleoside 5'-diphosphate + [thioredoxin]-disulfide + H2O = a ribonucleoside 5'-diphosphate + [thioredoxin]-dithiol [RHEA:23252]
